Organism: Homo sapiens

Components:
- ANO9 (Anoctamin-9, UniProt A1A5B4)
- ANO4 (Anoctamin-4, UniProt Q32M45)

hu.MAP: huMAP3_04619.1
Evidence: machine learning method evidence used in automatic assertion (ECO:0008004)

Complex: Predicted complex ANO4-ANO9
Complex Portal accession: CPX-18589